MapMan bin: Protein biosynthesis > organelle machinery > translation elongation > elongation factor (EF-P)
Species: Avicennia marina
Database: MapMan bin assignment (PLAZA 5.0)
Identifier: 17.7.4.4
Parent bin: Protein biosynthesis > organelle machinery > translation elongation

Genes assigned to this bin (2):
- MSTRG.20939
- MSTRG.5500
